Organism: Akanthomyces lecanii RCEF 1005. Proteins placed by automatic annotation (unreviewed entries).

Sub-pathway: S-methyl-5-thio-alpha-D-ribose 1-phosphate from S-methyl-5'-thioadenosine (phosphorylase route)
Step 1 of 1: S-methyl-5'-thioadenosine phosphorylase (EC 2.4.2.28). Genes: LEL_02810 (A0A168IJ38)
  S-methyl-5'-thioadenosine + phosphate = 5-(methylsulfanyl)-alpha-D-ribose 1-phosphate + adenine [RHEA:11852]

Sub-pathway: L-methionine from S-methyl-5-thio-alpha-D-ribose 1-phosphate
Step 1 of 6: S-methyl-5-thioribose-1-phosphate isomerase (EC 5.3.1.23). Genes: MRI1 (LEL_06504, A0A168GRD3)
  5-(methylsulfanyl)-alpha-D-ribose 1-phosphate = 5-(methylsulfanyl)-D-ribulose 1-phosphate [RHEA:19989]
Step 2 of 6: methylthioribulose 1-phosphate dehydratase (EC 4.2.1.109). Genes: MDE1 (LEL_01988, A0A168KY86)
  5-(methylsulfanyl)-D-ribulose 1-phosphate = 5-methylsulfanyl-2,3-dioxopentyl phosphate + H2O [RHEA:15549]
Step 3 of 6: acireductone synthase (EC 3.1.3.77). Genes: UTR4 (LEL_09134, A0A162MWZ1)
  5-methylsulfanyl-2,3-dioxopentyl phosphate + H2O = 1,2-dihydroxy-5-(methylsulfanyl)pent-1-en-3-one + phosphate [RHEA:21700]
Step 5 of 6: acireductone dioxygenase (Ni(2+)-requiring) (EC 1.13.11.53); acireductone dioxygenase (Fe(2+)-requiring) (EC 1.13.11.54). Genes: ADI1 (LEL_09150, A0A168CXG6)
  1,2-dihydroxy-5-(methylsulfanyl)pent-1-en-3-one + O2 = 3-(methylsulfanyl)propanoate + CO + formate + 2 H(+) [RHEA:14161]
  1,2-dihydroxy-5-(methylsulfanyl)pent-1-en-3-one + O2 = 4-methylsulfanyl-2-oxobutanoate + formate + 2 H(+) [RHEA:24504]

Pathway: L-methionine biosynthesis via salvage pathway (amino-acid biosynthesis) in Akanthomyces lecanii RCEF 1005.
